Organism: Setaria viridis
Source: PlantRegMap (part 2 of 3)
Method: promoter scan with the factor's binding motif, no further support

Genes with the motif in their promoter, continued:
Sevir.1G009400, Sevir.8G049800, Sevir.J002300, Sevir.5G127500, Sevir.1G127700, Sevir.2G346100, Sevir.9G476600, Sevir.5G114400, Sevir.6G043300, Sevir.7G240300, Sevir.3G004300, Sevir.4G023600, Sevir.6G064000, Sevir.9G003100, Sevir.1G365300, Sevir.2G387400, Sevir.5G194500, Sevir.1G378100, Sevir.2G163700, Sevir.7G256500, Sevir.8G118000, Sevir.8G137800, Sevir.5G151500, Sevir.9G394400, Sevir.9G286000,
Sevir.1G214600, Sevir.8G212400, Sevir.9G315600, Sevir.6G125300, Sevir.3G057800, Sevir.9G560100, Sevir.9G012900, Sevir.2G286400, Sevir.8G158700, Sevir.6G201900, Sevir.9G038100, Sevir.2G023100, Sevir.3G032300, Sevir.9G300300, Sevir.9G477600, Sevir.2G117500, Sevir.2G240900, Sevir.1G060400, Sevir.6G035800, Sevir.4G223900, Sevir.8G002300, Sevir.2G402700, Sevir.7G050500, Sevir.3G065500, Sevir.1G191900,
Sevir.6G146600, Sevir.3G369300, Sevir.4G072200, Sevir.3G287700, Sevir.3G283100, Sevir.7G284700, Sevir.5G028900, Sevir.3G177500, Sevir.9G089900, Sevir.1G223400, Sevir.5G176400, Sevir.2G103000, Sevir.7G151900, Sevir.5G097300, Sevir.2G146500, Sevir.2G287400, Sevir.7G143800, Sevir.2G426300, Sevir.5G018600, Sevir.5G428400, Sevir.6G055800, Sevir.9G406100, Sevir.7G217000, Sevir.6G039800, Sevir.7G147000,
Sevir.7G316100, Sevir.2G040700, Sevir.1G182200, Sevir.1G317600, Sevir.1G072600, Sevir.6G020400, Sevir.6G058900, Sevir.5G199900, Sevir.5G001600, Sevir.9G158100, Sevir.9G011000, Sevir.8G203100, Sevir.6G093300, Sevir.1G029300, Sevir.2G172700, Sevir.3G380800, Sevir.5G189300, Sevir.2G413500, Sevir.5G100000, Sevir.2G010000, Sevir.2G306100, Sevir.2G142300, Sevir.3G282800, Sevir.6G229100, Sevir.5G316700,
Sevir.8G076500, Sevir.3G364900, Sevir.9G121300, Sevir.9G249600, Sevir.7G116300, Sevir.8G178300, Sevir.1G241300, Sevir.3G404400, Sevir.9G476400, Sevir.4G279300, Sevir.2G199500, Sevir.2G398000, Sevir.7G165800, Sevir.1G339600, Sevir.2G002000, Sevir.6G132300, Sevir.9G342400, Sevir.1G377500, Sevir.1G328400, Sevir.4G145400, Sevir.1G384300, Sevir.7G022900, Sevir.5G133200, Sevir.4G186800, Sevir.4G003700,
Sevir.5G424400, Sevir.3G064800, Sevir.2G268500, Sevir.8G151200, Sevir.5G349000, Sevir.3G293200, Sevir.9G316300, Sevir.9G256700, Sevir.2G165100, Sevir.4G035900, Sevir.5G019000, Sevir.4G252300, Sevir.5G184900, Sevir.1G058300, Sevir.1G257000, Sevir.2G418500, Sevir.1G335700, Sevir.4G101400, Sevir.1G382700, Sevir.8G224600, Sevir.9G583500, Sevir.3G051900, Sevir.1G108900, Sevir.5G111700, Sevir.3G419000,
Sevir.9G175600, Sevir.8G213400, Sevir.7G087000, Sevir.1G041600, Sevir.2G297800, Sevir.9G009800, Sevir.3G395600, Sevir.5G116000, Sevir.9G388700, Sevir.9G051800, Sevir.9G564400, Sevir.2G449900, Sevir.7G032600, Sevir.3G267600, Sevir.7G228200, Sevir.2G450700, Sevir.2G445100, Sevir.2G363800, Sevir.9G362200, Sevir.2G026800, Sevir.3G064900, Sevir.9G139500, Sevir.9G400900, Sevir.8G100900, Sevir.9G029500,
Sevir.2G165900, Sevir.5G443700, Sevir.6G087700, Sevir.4G187900, Sevir.1G179300, Sevir.1G227200, Sevir.8G156600, Sevir.7G329300, Sevir.5G178200, Sevir.6G188100, Sevir.7G124200, Sevir.3G336700, Sevir.8G185400, Sevir.7G301400, Sevir.2G118600, Sevir.2G185900, Sevir.5G140700, Sevir.5G136200, Sevir.1G384100, Sevir.2G369400, Sevir.1G195500, Sevir.9G122200, Sevir.7G265900, Sevir.2G235800, Sevir.7G261700,
Sevir.7G171200, Sevir.8G126900, Sevir.7G292600, Sevir.5G381300, Sevir.1G232700, Sevir.1G024600, Sevir.7G259800, Sevir.8G080100, Sevir.9G393500, Sevir.8G260300, Sevir.3G389400, Sevir.9G337600, Sevir.9G542500, Sevir.2G309900, Sevir.5G449800, Sevir.1G000100, Sevir.2G036900, Sevir.5G412800, Sevir.3G065100, Sevir.3G325100, Sevir.7G301700, Sevir.8G123000, Sevir.9G245500, Sevir.9G549300, Sevir.3G140100,
Sevir.8G080300, Sevir.3G055300, Sevir.3G003900, Sevir.2G154500, Sevir.1G376900, Sevir.6G240700, Sevir.5G039500, Sevir.2G355500, Sevir.9G498200, Sevir.3G073000, Sevir.3G426400, Sevir.3G134400, Sevir.4G000200, Sevir.1G127200, Sevir.4G301500, Sevir.2G238800, Sevir.2G347000, Sevir.9G337000, Sevir.4G209800, Sevir.9G143200, Sevir.2G173400, Sevir.8G177800, Sevir.4G195100, Sevir.1G048100, Sevir.3G331500,
Sevir.5G153100, Sevir.9G555900, Sevir.9G012300, Sevir.9G239700, Sevir.1G260200, Sevir.2G287100, Sevir.3G222700, Sevir.5G032300, Sevir.5G263900, Sevir.6G234000, Sevir.5G301000, Sevir.2G413000, Sevir.9G083600, Sevir.1G126600, Sevir.6G049900, Sevir.4G138000, Sevir.3G123500, Sevir.7G130600, Sevir.9G564700, Sevir.1G354300, Sevir.7G237500, Sevir.9G084100, Sevir.5G052900, Sevir.5G263500, Sevir.8G162500,
Sevir.6G191600, Sevir.9G162900, Sevir.1G260800, Sevir.5G016100, Sevir.8G257400, Sevir.3G230000, Sevir.9G224300, Sevir.5G427200, Sevir.7G325400, Sevir.4G137800, Sevir.9G374300, Sevir.5G147800, Sevir.2G327400, Sevir.8G115000, Sevir.1G058200, Sevir.9G550200, Sevir.4G221700, Sevir.9G080400, Sevir.5G107700, Sevir.5G229400, Sevir.7G061800, Sevir.1G105100, Sevir.1G019400, Sevir.8G236400, Sevir.9G034900,
Sevir.8G022100, Sevir.2G316400, Sevir.3G180300, Sevir.8G196500, Sevir.9G095700, Sevir.5G063600, Sevir.9G496000, Sevir.3G051600, Sevir.7G026800, Sevir.5G043800, Sevir.2G367600, Sevir.1G228800, Sevir.8G145400, Sevir.9G006900, Sevir.3G161100, Sevir.4G275500, Sevir.1G222600, Sevir.5G021700, Sevir.9G577000, Sevir.2G431400, Sevir.9G112200, Sevir.1G269900, Sevir.2G205700, Sevir.4G140300, Sevir.9G455500,
Sevir.2G380100, Sevir.9G098300, Sevir.9G424700, Sevir.3G013200, Sevir.5G031600, Sevir.7G212600, Sevir.2G044500, Sevir.4G187600, Sevir.5G181300, Sevir.8G128200, Sevir.9G576300, Sevir.8G038300, Sevir.8G210000, Sevir.6G185200, Sevir.2G389400, Sevir.9G268200, Sevir.5G003800, Sevir.1G366600, Sevir.1G178100, Sevir.6G018800, Sevir.2G187500, Sevir.3G065600, Sevir.2G103500, Sevir.5G206200, Sevir.J011600,
Sevir.6G190100, Sevir.3G224600, Sevir.1G017900, Sevir.5G085500, Sevir.5G201100, Sevir.5G417500, Sevir.2G152900, Sevir.2G096200, Sevir.1G183900, Sevir.2G137300, Sevir.1G350000, Sevir.2G028600, Sevir.9G423400, Sevir.7G320900, Sevir.7G055700, Sevir.5G166200, Sevir.3G325800, Sevir.1G250600, Sevir.7G291700, Sevir.9G574300, Sevir.5G113700, Sevir.1G386800, Sevir.3G305900, Sevir.7G126100, Sevir.3G208400,
Sevir.1G229000, Sevir.7G052100, Sevir.1G369000, Sevir.2G449200, Sevir.6G133600, Sevir.1G351100, Sevir.6G244600, Sevir.9G111900, Sevir.9G085100, Sevir.6G155400, Sevir.6G219400, Sevir.9G227700, Sevir.3G379400, Sevir.6G151300, Sevir.7G069300, Sevir.5G058900, Sevir.9G463600, Sevir.9G480400, Sevir.2G420400, Sevir.9G026900, Sevir.6G027500, Sevir.8G053400, Sevir.4G200600, Sevir.8G086000, Sevir.6G178300,
Sevir.2G322600, Sevir.1G260300, Sevir.6G085800, Sevir.7G038100, Sevir.8G058000, Sevir.9G392200, Sevir.5G450500, Sevir.6G139600, Sevir.6G229300, Sevir.9G406500, Sevir.2G377700, Sevir.4G096900, Sevir.7G042100, Sevir.9G040300, Sevir.4G166700, Sevir.6G071600, Sevir.9G276400, Sevir.2G171400, Sevir.9G108500, Sevir.7G335500, Sevir.5G194900, Sevir.1G338700, Sevir.9G543200, Sevir.7G184300, Sevir.3G320900,
Sevir.2G109200, Sevir.2G403500, Sevir.4G278800, Sevir.5G251800, Sevir.5G246100, Sevir.1G271700, Sevir.6G199100, Sevir.6G112800, Sevir.5G045500, Sevir.2G188700, Sevir.5G317000, Sevir.6G244800, Sevir.5G233800, Sevir.4G221500, Sevir.6G229400, Sevir.5G065100, Sevir.4G004500, Sevir.1G335800, Sevir.3G029200, Sevir.2G088300, Sevir.1G085000, Sevir.2G029800, Sevir.5G191400, Sevir.4G225300, Sevir.6G002100,
Sevir.2G301900, Sevir.1G318700, Sevir.4G207300, Sevir.7G290700, Sevir.2G242400, Sevir.3G417900, Sevir.7G276400, Sevir.1G292600, Sevir.6G027200, Sevir.4G051200, Sevir.5G153600, Sevir.7G250600, Sevir.6G155200, Sevir.5G062700, Sevir.1G341800, Sevir.9G526800, Sevir.4G300100, Sevir.9G311500, Sevir.3G254200, Sevir.2G345000, Sevir.7G282600, Sevir.8G015800, Sevir.9G115500, Sevir.9G192200, Sevir.5G264900,
Sevir.6G129400, Sevir.2G022200, Sevir.4G047900, Sevir.2G295400, Sevir.9G388200, Sevir.6G038100, Sevir.6G165400, Sevir.6G241500, Sevir.3G092000, Sevir.2G289500, Sevir.5G421700, Sevir.5G230900, Sevir.3G190400, Sevir.4G013800, Sevir.1G362800, Sevir.4G293900, Sevir.8G136100, Sevir.9G368500, Sevir.7G262700, Sevir.8G198100, Sevir.9G537000, Sevir.5G067400, Sevir.4G269000, Sevir.9G486100, Sevir.6G080000,
Sevir.5G155300, Sevir.6G056400, Sevir.1G172000, Sevir.6G181300, Sevir.7G039700, Sevir.2G169000, Sevir.6G239600, Sevir.8G036500, Sevir.5G050800, Sevir.2G025200, Sevir.6G259500, Sevir.4G025400, Sevir.2G369900, Sevir.1G205800, Sevir.4G092100, Sevir.9G342300, Sevir.1G341900, Sevir.9G290900, Sevir.3G169700, Sevir.4G223100, Sevir.6G256800, Sevir.3G159300, Sevir.2G002200, Sevir.3G338100, Sevir.3G103800,
Sevir.9G038300, Sevir.4G200800, Sevir.5G450700, Sevir.5G396000, Sevir.5G270800, Sevir.3G024000, Sevir.4G289300, Sevir.5G294600, Sevir.1G364800, Sevir.4G304700, Sevir.8G110200, Sevir.3G262300, Sevir.7G215300, Sevir.3G400800, Sevir.1G148100, Sevir.9G494300, Sevir.7G100800, Sevir.6G156800, Sevir.1G344900, Sevir.7G335000, Sevir.5G214800, Sevir.4G283800, Sevir.9G520800, Sevir.3G038500, Sevir.5G419300,
Sevir.6G091500, Sevir.1G329300, Sevir.3G156000, Sevir.7G026300, Sevir.9G574900, Sevir.1G107100, Sevir.5G475400, Sevir.9G385300, Sevir.4G017900, Sevir.7G205200, Sevir.6G101100, Sevir.5G067900, Sevir.1G095700, Sevir.3G427000, Sevir.7G173800, Sevir.5G468700, Sevir.7G264100, Sevir.9G107500, Sevir.1G135300, Sevir.3G352900, Sevir.6G118300, Sevir.3G047600, Sevir.2G456800, Sevir.1G377600, Sevir.4G301700,
Sevir.8G120500, Sevir.5G409100, Sevir.8G045500, Sevir.9G136100, Sevir.4G093100, Sevir.3G299000, Sevir.9G056700, Sevir.7G026500, Sevir.5G026800, Sevir.8G102500, Sevir.4G257400, Sevir.5G121200, Sevir.5G460800, Sevir.4G288800, Sevir.4G144000, Sevir.9G242900, Sevir.4G024700, Sevir.5G004300, Sevir.4G138600, Sevir.8G016700, Sevir.7G291000, Sevir.5G418500, Sevir.4G252600, Sevir.3G011300, Sevir.5G037700,
Sevir.9G361800, Sevir.3G126900, Sevir.5G355100, Sevir.7G069800, Sevir.8G162800, Sevir.7G289800, Sevir.4G028400, Sevir.1G104600, Sevir.1G243000, Sevir.1G094000, Sevir.1G202200, Sevir.9G522600, Sevir.2G323300, Sevir.1G050300, Sevir.6G241400, Sevir.7G097400, Sevir.4G060100, Sevir.6G174400, Sevir.7G165300, Sevir.1G305700, Sevir.6G092200, Sevir.7G218000, Sevir.8G156200, Sevir.8G261000, Sevir.9G118600,
Sevir.1G366000, Sevir.9G185700, Sevir.9G315800, Sevir.6G162300, Sevir.3G192400, Sevir.9G452300, Sevir.1G015100, Sevir.9G481100, Sevir.9G380700, Sevir.2G188200, Sevir.4G031800, Sevir.9G170100, Sevir.3G267900, Sevir.1G043300, Sevir.8G201600, Sevir.6G074200, Sevir.9G486400, Sevir.7G013000, Sevir.3G363200, Sevir.2G277300, Sevir.8G035000, Sevir.9G087300, Sevir.3G070800, Sevir.9G095800, Sevir.6G194300,
Sevir.1G358700, Sevir.4G267600, Sevir.5G209800, Sevir.3G005600, Sevir.9G295600, Sevir.1G044600, Sevir.7G272700, Sevir.3G014700, Sevir.9G285300, Sevir.6G163700, Sevir.7G066100, Sevir.3G118800, Sevir.6G258900, Sevir.9G004300, Sevir.3G273900, Sevir.6G246100, Sevir.1G325500, Sevir.5G322800, Sevir.1G361000, Sevir.7G322900, Sevir.7G170700, Sevir.4G061900, Sevir.9G056100, Sevir.6G220300, Sevir.7G088500,
Sevir.5G110000, Sevir.9G172800, Sevir.6G237500, Sevir.4G239400, Sevir.4G222200, Sevir.2G170300, Sevir.1G315300, Sevir.5G467800, Sevir.2G309300, Sevir.2G192200, Sevir.1G358500, Sevir.5G427000, Sevir.4G287400, Sevir.6G115700, Sevir.9G187700, Sevir.8G238400, Sevir.3G120200, Sevir.5G196700, Sevir.6G143800, Sevir.5G363400, Sevir.3G399900, Sevir.8G220000, Sevir.2G014800, Sevir.2G214900, Sevir.9G477700,
Sevir.4G162300, Sevir.9G327400, Sevir.2G457400, Sevir.3G155200, Sevir.1G213200, Sevir.4G082600, Sevir.5G377100, Sevir.1G109100, Sevir.4G052700, Sevir.7G276500, Sevir.9G450900, Sevir.8G056200, Sevir.1G292800, Sevir.4G164700, Sevir.7G134500, Sevir.5G435700, Sevir.1G257100, Sevir.7G295600, Sevir.7G307700, Sevir.5G209700, Sevir.3G213100, Sevir.6G242600, Sevir.2G269800, Sevir.4G063800, Sevir.3G110000,
Sevir.6G179600, Sevir.3G077000, Sevir.7G123100, Sevir.9G558500, Sevir.4G154300, Sevir.5G021000, Sevir.5G038200, Sevir.3G187200, Sevir.1G365200, Sevir.3G221600, Sevir.8G019600, Sevir.2G299600, Sevir.2G038300, Sevir.5G127700, Sevir.8G150300, Sevir.5G285500, Sevir.9G007800, Sevir.9G575300, Sevir.5G013900, Sevir.3G189700, Sevir.5G078700, Sevir.1G161800, Sevir.3G124000, Sevir.1G196300, Sevir.9G003900,
Sevir.4G118100, Sevir.9G465900, Sevir.9G523500, Sevir.3G140200, Sevir.9G569600, Sevir.4G233300, Sevir.7G016900, Sevir.3G374800, Sevir.2G190900, Sevir.9G102900, Sevir.1G339500, Sevir.1G364500, Sevir.8G127400, Sevir.5G312900, Sevir.2G031200, Sevir.5G460900, Sevir.2G023600, Sevir.5G144200, Sevir.3G115700, Sevir.9G149200, Sevir.5G384600, Sevir.9G092500, Sevir.1G057600, Sevir.9G233400, Sevir.7G274100,
Sevir.9G338200, Sevir.9G241800, Sevir.4G063400, Sevir.1G379700, Sevir.8G043400, Sevir.8G181500, Sevir.9G224600, Sevir.4G024400, Sevir.7G335300, Sevir.7G153200, Sevir.1G030500, Sevir.4G290700, Sevir.7G209900, Sevir.5G006800, Sevir.8G206900, Sevir.4G219200, Sevir.1G384000, Sevir.6G054800, Sevir.9G281900, Sevir.1G189900, Sevir.6G246800, Sevir.5G145200, Sevir.9G576500, Sevir.1G249200, Sevir.1G285300,
Sevir.9G157300, Sevir.4G021100, Sevir.5G433400, Sevir.6G023600, Sevir.6G066100, Sevir.4G219900, Sevir.2G185500, Sevir.5G174400, Sevir.4G286100, Sevir.5G079700, Sevir.5G222500, Sevir.2G124900, Sevir.6G134000, Sevir.3G172000, Sevir.1G141800, Sevir.3G112300, Sevir.1G198800, Sevir.9G436800, Sevir.6G018600, Sevir.3G364500, Sevir.6G050600, Sevir.3G165100, Sevir.1G073000, Sevir.1G089600, Sevir.9G087600,
Sevir.6G210700, Sevir.8G141200, Sevir.8G123500, Sevir.2G207500, Sevir.4G098100, Sevir.2G344800, Sevir.7G282000, Sevir.8G059700, Sevir.4G130300, Sevir.7G058600, Sevir.5G347900, Sevir.1G055100, Sevir.2G308200, Sevir.9G229200, Sevir.7G205400, Sevir.9G260200, Sevir.2G042100, Sevir.3G372200, Sevir.5G453000, Sevir.6G097000, Sevir.1G035200, Sevir.2G272100, Sevir.2G421100, Sevir.4G017500, Sevir.1G047800,
Sevir.3G277500, Sevir.8G097800, Sevir.3G082000, Sevir.7G248000, Sevir.9G263900, Sevir.7G157700, Sevir.6G199600, Sevir.6G075200, Sevir.8G058200, Sevir.7G032400, Sevir.3G193900, Sevir.5G398700, Sevir.5G474400, Sevir.3G325400, Sevir.1G374900, Sevir.7G122400, Sevir.4G263200, Sevir.2G312400, Sevir.6G042100, Sevir.3G299600, Sevir.7G309400, Sevir.1G195400, Sevir.4G036400, Sevir.1G307200, Sevir.2G107200,
Sevir.6G027400, Sevir.3G121600, Sevir.2G128800, Sevir.9G295500, Sevir.7G086600, Sevir.3G257000, Sevir.9G324400, Sevir.6G115400, Sevir.5G087300, Sevir.1G063400, Sevir.5G318100, Sevir.9G482800, Sevir.9G546100, Sevir.2G305400, Sevir.5G063300, Sevir.9G194900, Sevir.4G072900, Sevir.4G042800, Sevir.3G243000, Sevir.2G089800, Sevir.3G092400, Sevir.7G335400, Sevir.2G055000, Sevir.3G414900, Sevir.3G164800,
Sevir.8G090700, Sevir.1G355600, Sevir.4G102600, Sevir.4G174300, Sevir.3G036800, Sevir.1G167800, Sevir.6G226500, Sevir.7G065100, Sevir.5G369400, Sevir.8G047000, Sevir.2G120800, Sevir.4G168100, Sevir.8G061500, Sevir.5G472200, Sevir.4G288700, Sevir.7G299700, Sevir.2G445700, Sevir.1G252600, Sevir.7G305600, Sevir.5G440100, Sevir.2G030800, Sevir.2G151100, Sevir.2G385800, Sevir.1G375100, Sevir.2G117900,
Sevir.4G295100, Sevir.3G320400, Sevir.2G018400, Sevir.5G045800, Sevir.9G365100, Sevir.2G289600, Sevir.6G155500, Sevir.9G172900, Sevir.9G317600, Sevir.3G098400, Sevir.5G245300, Sevir.7G199500, Sevir.5G288200, Sevir.8G100000, Sevir.2G247800, Sevir.9G410600, Sevir.3G030900, Sevir.9G083400, Sevir.6G172100, Sevir.8G197900, Sevir.3G045600, Sevir.2G118400, Sevir.3G160000, Sevir.9G313600, Sevir.3G158800,
Sevir.1G330500, Sevir.8G174400, Sevir.3G320200, Sevir.4G232500, Sevir.1G276700, Sevir.2G222800, Sevir.2G230700, Sevir.9G373700, Sevir.9G349100, Sevir.3G412000, Sevir.9G310200, Sevir.5G119400, Sevir.2G363700, Sevir.4G131500, Sevir.9G063700, Sevir.3G361600, Sevir.5G445100, Sevir.3G070500, Sevir.3G373600, Sevir.1G167000, Sevir.5G063400, Sevir.9G318800, Sevir.9G196400, Sevir.7G255200, Sevir.7G339600,
Sevir.3G317800, Sevir.3G024700, Sevir.1G106900, Sevir.1G064800, Sevir.9G161500, Sevir.7G097200, Sevir.3G098800, Sevir.8G262200, Sevir.8G226800, Sevir.8G254600, Sevir.1G085800, Sevir.3G001600, Sevir.8G083600, Sevir.3G291400, Sevir.9G286900, Sevir.7G179900, Sevir.2G397800, Sevir.1G050400, Sevir.4G189800, Sevir.3G384900, Sevir.3G295800, Sevir.9G366600, Sevir.9G113200, Sevir.2G231300, Sevir.9G401000,
Sevir.2G228200, Sevir.8G090000, Sevir.9G519100, Sevir.9G164300, Sevir.5G232700, Sevir.3G005500, Sevir.7G259900, Sevir.9G056200, Sevir.3G080000, Sevir.5G332200, Sevir.8G054900, Sevir.5G186300, Sevir.9G088900, Sevir.5G454100, Sevir.1G157300, Sevir.7G302400, Sevir.9G024900, Sevir.4G255900, Sevir.1G032700, Sevir.5G108100, Sevir.6G057600, Sevir.9G450400, Sevir.7G306800, Sevir.1G078300, Sevir.2G208800,
Sevir.3G304300, Sevir.4G156000, Sevir.9G256200, Sevir.1G198200, Sevir.2G056800, Sevir.3G425100, Sevir.9G072400, Sevir.3G295600, Sevir.1G204800, Sevir.9G229300, Sevir.4G195300, Sevir.7G321200, Sevir.5G081500, Sevir.7G116600, Sevir.6G110400, Sevir.3G399600, Sevir.2G000300, Sevir.3G312700, Sevir.7G231000, Sevir.9G343200, Sevir.7G034400, Sevir.1G386300, Sevir.9G522100, Sevir.5G238500, Sevir.5G339800,
Sevir.9G249800, Sevir.2G352800, Sevir.3G420600, Sevir.3G034500, Sevir.5G438400, Sevir.9G238900, Sevir.9G321800, Sevir.3G351700, Sevir.8G008800, Sevir.2G278500, Sevir.3G422500, Sevir.9G298200, Sevir.6G260000, Sevir.1G223600, Sevir.6G051200, Sevir.9G152900, Sevir.2G410000, Sevir.7G077800, Sevir.5G254800, Sevir.9G004200, Sevir.5G344900, Sevir.6G057300, Sevir.3G177600, Sevir.2G431200, Sevir.1G259400,
Sevir.3G350200, Sevir.5G157300, Sevir.1G066200, Sevir.9G262200, Sevir.7G120400, Sevir.9G505400, Sevir.6G138400, Sevir.9G378600, Sevir.8G200200, Sevir.8G005000, Sevir.8G070200, Sevir.9G248800, Sevir.9G358600, Sevir.8G099200, Sevir.3G206900, Sevir.5G165100, Sevir.1G351400, Sevir.5G446700, Sevir.3G294400, Sevir.5G057300, Sevir.9G036000, Sevir.9G391300, Sevir.1G112200, Sevir.2G192900, Sevir.5G051000,
Sevir.5G150700, Sevir.2G414600, Sevir.1G292500, Sevir.3G047300, Sevir.2G233600, Sevir.4G136700, Sevir.5G466000, Sevir.2G012900, Sevir.5G371900, Sevir.3G049000, Sevir.2G438600, Sevir.3G130500, Sevir.1G173100, Sevir.6G078000, Sevir.7G146400, Sevir.7G312500, Sevir.5G368000, Sevir.4G239900, Sevir.2G037400, Sevir.9G174600, Sevir.5G216000, Sevir.3G203400, Sevir.6G231400, Sevir.3G334400, Sevir.5G343400,
Sevir.5G162800, Sevir.9G012100, Sevir.3G189400, Sevir.9G579400, Sevir.5G426200, Sevir.4G263100, Sevir.3G266400, Sevir.5G252200, Sevir.1G062000, Sevir.2G269700, Sevir.2G221700, Sevir.1G190900, Sevir.2G311500, Sevir.3G022200, Sevir.2G048900, Sevir.3G040900, Sevir.8G079600, Sevir.5G266800, Sevir.2G327500, Sevir.9G536700, Sevir.2G120700, Sevir.2G037700, Sevir.8G230300, Sevir.5G024100, Sevir.7G030800,
Sevir.1G319700, Sevir.1G267900, Sevir.2G195300, Sevir.8G168700, Sevir.4G235100, Sevir.5G033100, Sevir.7G075600, Sevir.1G095000, Sevir.6G158900, Sevir.5G037400, Sevir.9G296500, Sevir.2G179900, Sevir.7G232000, Sevir.6G250900, Sevir.7G088600, Sevir.2G222400, Sevir.9G011200, Sevir.9G444000, Sevir.8G043600, Sevir.2G000800, Sevir.4G070800, Sevir.9G425400, Sevir.3G421200, Sevir.8G007300, Sevir.3G116300,
Sevir.3G075500, Sevir.7G087300, Sevir.7G063300, Sevir.9G565400, Sevir.7G248100, Sevir.8G202100, Sevir.4G178600, Sevir.7G171600, Sevir.7G070100, Sevir.5G210000, Sevir.5G016900, Sevir.4G219100, Sevir.5G413000, Sevir.6G157400, Sevir.6G116600, Sevir.9G184400, Sevir.6G071900, Sevir.4G053400, Sevir.1G064200, Sevir.5G345500, Sevir.9G351100, Sevir.2G356300, Sevir.2G203300, Sevir.4G039400, Sevir.3G361700,
Sevir.3G245800, Sevir.4G151300, Sevir.6G161400, Sevir.9G193600, Sevir.8G026200, Sevir.9G343000, Sevir.5G154000, Sevir.1G164800, Sevir.5G424700, Sevir.8G090100, Sevir.3G295400, Sevir.5G060800, Sevir.7G090900, Sevir.4G254100, Sevir.9G578300, Sevir.4G063600, Sevir.6G227300, Sevir.1G130600, Sevir.4G301600, Sevir.4G033500, Sevir.7G068500, Sevir.5G080000, Sevir.3G164600, Sevir.6G233900, Sevir.5G133100,
Sevir.2G195200, Sevir.1G002800, Sevir.1G033000, Sevir.9G015400, Sevir.6G241200, Sevir.4G036700, Sevir.9G232600, Sevir.6G070100, Sevir.9G171600, Sevir.4G165600, Sevir.7G271800, Sevir.3G117500, Sevir.8G190500, Sevir.5G064500, Sevir.4G033900, Sevir.4G101900, Sevir.2G298600, Sevir.2G423400, Sevir.9G117200, Sevir.5G047900, Sevir.2G051900, Sevir.2G300000, Sevir.7G291400, Sevir.1G213300, Sevir.4G231900,
Sevir.6G008700, Sevir.7G070800, Sevir.5G238600, Sevir.6G004200, Sevir.3G361100, Sevir.3G364800, Sevir.6G067700, Sevir.6G163600, Sevir.8G018300, Sevir.5G199100, Sevir.4G059000, Sevir.5G400200, Sevir.3G122800, Sevir.3G153100, Sevir.9G517300, Sevir.5G051800, Sevir.9G347300, Sevir.9G524900, Sevir.4G026300, Sevir.1G054100, Sevir.3G039700, Sevir.4G108800, Sevir.1G310300, Sevir.9G053700, Sevir.5G000800,
Sevir.4G105200, Sevir.2G065200, Sevir.9G152200, Sevir.1G354500, Sevir.2G139900, Sevir.2G363900, Sevir.1G252500, Sevir.1G208700, Sevir.9G496600, Sevir.6G084000, Sevir.2G363600, Sevir.3G344400, Sevir.4G046200, Sevir.3G306300, Sevir.4G072400, Sevir.4G212100, Sevir.8G064300, Sevir.2G382300, Sevir.9G500500, Sevir.7G108800, Sevir.5G092100, Sevir.3G091800, Sevir.4G189400, Sevir.5G342200, Sevir.1G080000,
Sevir.3G070900, Sevir.4G108100, Sevir.7G228700, Sevir.9G373300, Sevir.7G140700, Sevir.7G064300, Sevir.2G179800, Sevir.1G146300, Sevir.9G028300, Sevir.9G582900, Sevir.3G084600, Sevir.8G138000, Sevir.5G072300, Sevir.7G267700, Sevir.9G072000, Sevir.2G237600, Sevir.2G229900, Sevir.3G399400, Sevir.1G118600, Sevir.8G188000, Sevir.2G403200, Sevir.2G208600, Sevir.7G038800, Sevir.1G302300, Sevir.9G495300,
Sevir.5G278600, Sevir.1G293700, Sevir.1G073200, Sevir.9G019300, Sevir.2G062100, Sevir.3G359100, Sevir.4G154900, Sevir.2G094100, Sevir.9G334600, Sevir.7G155900, Sevir.1G136400, Sevir.2G106100, Sevir.3G420300, Sevir.9G350800, Sevir.4G118500, Sevir.8G228100, Sevir.6G204900, Sevir.1G152000, Sevir.2G231500, Sevir.1G251600, Sevir.2G205600, Sevir.1G050700, Sevir.1G378000, Sevir.7G250900, Sevir.5G280400,
Sevir.8G218300, Sevir.5G186700, Sevir.8G180000, Sevir.3G176400, Sevir.1G170200, Sevir.1G196200, Sevir.8G003100, Sevir.8G096600, Sevir.8G012100, Sevir.4G203600, Sevir.3G120800, Sevir.1G326100, Sevir.7G077500, Sevir.9G377100, Sevir.1G207800, Sevir.3G118300, Sevir.2G350400, Sevir.6G163800, Sevir.3G208000, Sevir.6G192300, Sevir.7G086800, Sevir.1G110500, Sevir.7G261100, Sevir.2G177500, Sevir.9G387600,
Sevir.7G298700, Sevir.1G343100, Sevir.5G230000, Sevir.1G310500, Sevir.4G189200, Sevir.2G237200, Sevir.2G278400, Sevir.2G235300, Sevir.6G002800, Sevir.7G272500, Sevir.9G043000, Sevir.3G353100, Sevir.7G269200, Sevir.3G366100, Sevir.9G583700, Sevir.4G171000, Sevir.3G179000, Sevir.8G074400, Sevir.3G111300, Sevir.1G074500, Sevir.6G060400, Sevir.1G101000, Sevir.7G328700, Sevir.2G341100, Sevir.7G086200,
Sevir.6G090500, Sevir.1G219200, Sevir.1G102600, Sevir.3G309900, Sevir.1G093900, Sevir.4G143800, Sevir.6G217900, Sevir.9G110800, Sevir.2G102000, Sevir.4G275200, Sevir.8G044700, Sevir.7G221100, Sevir.9G096200, Sevir.7G295100, Sevir.1G262800, Sevir.9G097900, Sevir.4G268500, Sevir.5G013500, Sevir.7G107800, Sevir.5G374900, Sevir.9G525400, Sevir.1G286700, Sevir.1G235600, Sevir.3G167800, Sevir.9G151600,
Sevir.5G009600, Sevir.9G154600, Sevir.1G100300, Sevir.4G109000, Sevir.7G054500, Sevir.5G438900, Sevir.9G355900, Sevir.4G037200, Sevir.9G253800, Sevir.3G090100, Sevir.1G174900, Sevir.1G268600, Sevir.9G292200, Sevir.5G007200, Sevir.2G281800, Sevir.4G293600, Sevir.9G038200, Sevir.3G080500, Sevir.8G199600, Sevir.4G065400, Sevir.2G336900, Sevir.1G374300, Sevir.2G280000, Sevir.4G035700, Sevir.1G246500,
Sevir.5G305200, Sevir.3G319100, Sevir.9G428300, Sevir.9G466200, Sevir.3G078700, Sevir.9G526500, Sevir.9G073900, Sevir.1G222700, Sevir.7G298000, Sevir.2G011300, Sevir.2G430400, Sevir.8G010400, Sevir.9G404400, Sevir.1G296400, Sevir.8G233100, Sevir.9G499600, Sevir.4G181700, Sevir.3G212200, Sevir.8G234000, Sevir.7G190700, Sevir.7G181300, Sevir.2G044800, Sevir.9G572500, Sevir.9G491400, Sevir.5G147000,
Sevir.2G052800, Sevir.9G289000, Sevir.4G149900, Sevir.J016600, Sevir.4G049900, Sevir.9G438700, Sevir.2G408700, Sevir.4G213600, Sevir.3G037200, Sevir.5G003300, Sevir.7G242300, Sevir.7G258400, Sevir.1G060300, Sevir.3G080800, Sevir.1G261600, Sevir.9G238200, Sevir.2G317200, Sevir.1G371500, Sevir.3G291900, Sevir.4G299200, Sevir.3G300900, Sevir.9G099000, Sevir.2G442500, Sevir.5G208500, Sevir.7G161900,
Sevir.7G263800, Sevir.5G006500, Sevir.8G105600, Sevir.5G446000, Sevir.2G028900, Sevir.5G197800, Sevir.9G393100, Sevir.9G280300, Sevir.3G347400, Sevir.1G295900, Sevir.5G091100, Sevir.5G191500, Sevir.7G287800, Sevir.5G101200, Sevir.4G287100, Sevir.2G283100, Sevir.9G200800, Sevir.9G388100, Sevir.3G338600, Sevir.5G085200, Sevir.2G256500, Sevir.7G083600, Sevir.5G125200, Sevir.4G023200, Sevir.2G372900,
Sevir.6G177700, Sevir.1G272500, Sevir.7G267500, Sevir.7G081800, Sevir.9G176700, Sevir.9G073200, Sevir.9G128900, Sevir.4G028500, Sevir.2G435400, Sevir.1G193700, Sevir.7G160200, Sevir.2G173000, Sevir.2G364500, Sevir.6G251500, Sevir.6G254700, Sevir.5G124400, Sevir.8G125900, Sevir.3G417800, Sevir.9G310300, Sevir.8G134700, Sevir.7G050600, Sevir.5G472700, Sevir.2G144200, Sevir.2G326000, Sevir.5G039100,
Sevir.3G348200, Sevir.1G046400, Sevir.9G015500, Sevir.9G009300, Sevir.9G171700, Sevir.4G203800, Sevir.3G052700, Sevir.8G009700, Sevir.3G397000, Sevir.1G254800, Sevir.7G047900, Sevir.1G291800, Sevir.2G302400, Sevir.3G342300, Sevir.2G094900, Sevir.3G328500, Sevir.6G109900, Sevir.3G282100, Sevir.2G352500, Sevir.3G271400, Sevir.3G375200, Sevir.2G172900, Sevir.1G049100, Sevir.9G419700, Sevir.9G335800,
Sevir.4G203500, Sevir.3G401300, Sevir.7G036600, Sevir.9G023400, Sevir.1G055400, Sevir.7G321800, Sevir.3G355500, Sevir.3G195200, Sevir.2G013400, Sevir.3G413900, Sevir.9G009900, Sevir.1G286000, Sevir.1G179100, Sevir.1G367800, Sevir.2G371000, Sevir.3G279200, Sevir.2G421200, Sevir.8G002100, Sevir.1G240500, Sevir.9G109500, Sevir.3G217500, Sevir.2G268000, Sevir.8G157500, Sevir.4G029900, Sevir.9G317400,
Sevir.2G225200, Sevir.4G199200, Sevir.6G220800, Sevir.7G063700, Sevir.8G121700, Sevir.1G223500, Sevir.3G023500, Sevir.3G291100, Sevir.3G267400, Sevir.9G477200, Sevir.3G072400, Sevir.6G203400, Sevir.9G046100, Sevir.4G091600, Sevir.2G117400, Sevir.2G191700, Sevir.3G301100, Sevir.9G541700, Sevir.2G143200, Sevir.3G061000, Sevir.1G027800, Sevir.7G145000, Sevir.3G097800, Sevir.1G316900, Sevir.5G455300,
Sevir.3G078400, Sevir.9G195900, Sevir.8G104500, Sevir.3G419700, Sevir.9G127400, Sevir.3G121200, Sevir.5G209200, Sevir.2G361100, Sevir.4G237700, Sevir.5G273600, Sevir.4G128200, Sevir.9G384400, Sevir.7G327100, Sevir.3G118200, Sevir.7G163000, Sevir.2G011700, Sevir.3G351600, Sevir.8G095000, Sevir.3G278200, Sevir.2G418400, Sevir.7G049400, Sevir.9G391900, Sevir.7G253100, Sevir.4G210700, Sevir.5G469400,
Sevir.1G384600, Sevir.2G088100, Sevir.2G232500, Sevir.9G030700, Sevir.7G069100, Sevir.2G228400, Sevir.9G018300, Sevir.6G045900, Sevir.3G357700, Sevir.5G303600, Sevir.7G331500, Sevir.8G072400, Sevir.7G113300, Sevir.7G193300, Sevir.7G324800, Sevir.3G385600, Sevir.4G007800, Sevir.4G059600, Sevir.6G228000, Sevir.2G432200, Sevir.9G535500, Sevir.4G249900, Sevir.1G091100, Sevir.4G058800, Sevir.6G049800,
Sevir.5G412900, Sevir.5G051200, Sevir.5G134300, Sevir.4G018700, Sevir.7G153300, Sevir.1G296700, Sevir.8G144700, Sevir.2G013200, Sevir.7G073100, Sevir.7G297800, Sevir.7G310000, Sevir.5G301100, Sevir.5G121300, Sevir.3G275500, Sevir.6G083600, Sevir.4G003500, Sevir.1G127000, Sevir.5G092500, Sevir.1G386900, Sevir.1G125900, Sevir.5G230800, Sevir.9G101000, Sevir.1G297900, Sevir.5G423300, Sevir.4G185400,
Sevir.3G369600, Sevir.5G223200, Sevir.8G169300, Sevir.9G019800, Sevir.5G303800, Sevir.9G564100, Sevir.2G312600, Sevir.5G200000, Sevir.5G464900, Sevir.5G395500, Sevir.1G080600, Sevir.1G385400, Sevir.3G220000, Sevir.4G220700, Sevir.4G053000, Sevir.5G094100, Sevir.8G113500, Sevir.4G165900, Sevir.9G434300, Sevir.6G224000, Sevir.1G279600, Sevir.6G133300, Sevir.5G275100, Sevir.9G445000, Sevir.3G371500,
Sevir.1G141900, Sevir.5G369900, Sevir.5G272000, Sevir.3G175500, Sevir.5G146600, Sevir.8G226300, Sevir.9G384100, Sevir.2G349300, Sevir.8G047200, Sevir.1G012700, Sevir.5G043900, Sevir.8G031700, Sevir.9G266900, Sevir.4G208700, Sevir.4G079300, Sevir.9G331700, Sevir.7G204100, Sevir.9G560300, Sevir.3G320000, Sevir.3G205000, Sevir.4G058100, Sevir.9G122000, Sevir.2G323400, Sevir.9G300200, Sevir.3G346800,
Sevir.7G328900, Sevir.3G037800, Sevir.5G321400, Sevir.9G108700, Sevir.3G032500, Sevir.3G278900, Sevir.7G107600, Sevir.5G234800, Sevir.3G270600, Sevir.9G278300, Sevir.5G153500, Sevir.7G327500, Sevir.6G041200, Sevir.9G489400, Sevir.9G037400, Sevir.6G240300, Sevir.5G003200, Sevir.5G100800, Sevir.5G474600, Sevir.6G207700, Sevir.4G145100, Sevir.9G051200, Sevir.1G263100, Sevir.5G414500, Sevir.3G414500,
Sevir.5G229800, Sevir.3G108800, Sevir.4G218000, Sevir.9G446700, Sevir.2G368800, Sevir.9G429400, Sevir.5G158500, Sevir.3G387800, Sevir.5G450600, Sevir.7G140300, Sevir.1G200000, Sevir.7G043400, Sevir.7G003000, Sevir.3G187900, Sevir.1G254300, Sevir.9G147800, Sevir.4G051800, Sevir.2G224600, Sevir.1G279500, Sevir.5G148300, Sevir.9G421000, Sevir.9G462800, Sevir.9G451800, Sevir.1G341100, Sevir.1G290000,
Sevir.4G018300, Sevir.5G002300, Sevir.7G291600, Sevir.2G231700, Sevir.9G357400, Sevir.6G164400, Sevir.1G183600, Sevir.5G083400, Sevir.2G141300, Sevir.1G296000, Sevir.6G032800, Sevir.8G133500, Sevir.4G115300, Sevir.9G374900, Sevir.3G316700, Sevir.7G177300, Sevir.9G323600, Sevir.3G103600, Sevir.9G475600, Sevir.9G091500, Sevir.3G253800, Sevir.7G083100, Sevir.5G078800, Sevir.5G456500, Sevir.1G021400,
Sevir.3G126400, Sevir.1G115700, Sevir.1G026900, Sevir.2G007400, Sevir.4G150200, Sevir.8G163000, Sevir.7G123900, Sevir.5G325100, Sevir.2G386600, Sevir.8G012800, Sevir.1G381500, Sevir.6G259400, Sevir.8G126600, Sevir.5G334900, Sevir.2G018800, Sevir.5G124600, Sevir.8G215300, Sevir.5G226100, Sevir.2G314900, Sevir.9G316500, Sevir.8G244600, Sevir.1G063600, Sevir.9G181600, Sevir.3G005700, Sevir.1G354800,
Sevir.4G237400, Sevir.3G412200, Sevir.3G017200, Sevir.9G163400, Sevir.8G026300, Sevir.6G012000, Sevir.1G085700, Sevir.6G219500, Sevir.5G237000, Sevir.1G002100, Sevir.1G353000, Sevir.1G196500, Sevir.1G217900, Sevir.5G072800, Sevir.3G337500, Sevir.9G025300, Sevir.3G252500, Sevir.2G173900, Sevir.8G107000, Sevir.5G440200, Sevir.1G386500, Sevir.3G397200, Sevir.1G036900, Sevir.2G211500, Sevir.7G255300

Regulon: Sevir.9G121800 targets
